S-adenosyl-L-methionine biosynthesis in Nonomuraea rhodomycinica

Class: Amino-acid biosynthesis. Proteins placed by automatic annotation (unreviewed entries).

Sub-pathway: S-adenosyl-L-methionine from L-methionine
Step 1 of 1: methionine adenosyltransferase (EC 2.5.1.6). Genes: metK (HT134_07215, A0A7Y6MAX7)
  L-methionine + ATP + H2O = S-adenosyl-L-methionine + phosphate + diphosphate [RHEA:21080]
